Organism: Mus musculus
Source: Rat Genome Database Pathway Ontology annotations
Evidence codes: ISO sequence orthology

Genes annotated directly: ISO from SMPDB (30):
- Abat (4-aminobutyrate aminotransferase)
- Acaa2 (acetyl-CoA acyltransferase 2)
- Acad8 (acyl-Coenzyme A dehydrogenase family, member 8)
- Acadm (acyl-Coenzyme A dehydrogenase, medium chain)
- Acads (acyl-Coenzyme A dehydrogenase, short chain)
- Acadsb (acyl-Coenzyme A dehydrogenase, short/branched chain)
- Acat1 (acetyl-Coenzyme A acetyltransferase 1)
- Aldh2 (aldehyde dehydrogenase 2, mitochondrial)
- Aldh6a1 (aldehyde dehydrogenase family 6, subfamily A1)
- Aox1 (aldehyde oxidase 1)
- Auh (AU RNA binding protein/enoyl-coenzyme A hydratase)
- Bcat1 (branched chain aminotransferase 1, cytosolic)
- Bckdha (branched chain ketoacid dehydrogenase E1, alpha polypeptide)
- Bckdhb (branched chain ketoacid dehydrogenase E1, beta polypeptide)
- Dbt (dihydrolipoamide branched chain transacylase E2)
- Dld (dihydrolipoamide dehydrogenase)
- Echs1 (enoyl Coenzyme A hydratase, short chain, 1, mitochondrial)
- Hibadh (3-hydroxyisobutyrate dehydrogenase)
- Hibch (3-hydroxyisobutyryl-Coenzyme A hydrolase)
- Hmgcl (3-hydroxy-3-methylglutaryl-Coenzyme A lyase)
- Hmgcs2 (3-hydroxy-3-methylglutaryl-Coenzyme A synthase 2)
- Hsd17b10 (hydroxysteroid (17-beta) dehydrogenase 10)
- Ivd (isovaleryl coenzyme A dehydrogenase)
- Mccc1 (methylcrotonoyl-Coenzyme A carboxylase 1 (alpha))
- Mccc2 (methylcrotonoyl-Coenzyme A carboxylase 2 (beta))
- Mcee (methylmalonyl CoA epimerase)
- Mmut (methylmalonyl-Coenzyme A mutase)
- Oxct1 (3-oxoacid CoA transferase 1)
- Pcca (propionyl-Coenzyme A carboxylase, alpha polypeptide)
- Pccb (propionyl Coenzyme A carboxylase, beta polypeptide)

Pathway: 3-hydroxy-3-methylglutaryl-CoA lyase deficiency pathway
A rare autosomal condition resulting from alterations in several metabolic pathways and due to defects in the HMGCL gene.
Identifier: PW:0002323
Parent terms: is a inborn error of amino acid metabolism pathway
